7-cyano-7-deazaguanine biosynthesis in Pseudomonas agarici

Class: Purine metabolism. Proteins placed by automatic annotation (unreviewed entries).

Member: 6-carboxytetrahydropterin synthase (EC 4.1.2.50). Genes: AWM79_14170 (A0A0X1T2V2)
  7,8-dihydroneopterin 3'-triphosphate + H2O = 6-carboxy-5,6,7,8-tetrahydropterin + triphosphate + acetaldehyde + 2 H(+) [RHEA:27966]
Member: 7-carboxy-7-deazaguanine synthase (EC 4.3.99.3). Genes: queE (AWM79_12065, A0A0X1T8R0)
  6-carboxy-5,6,7,8-tetrahydropterin + H(+) = 7-carboxy-7-carbaguanine + NH4(+) [RHEA:27974]
Member: 7-cyano-7-deazaguanine synthase (EC 6.3.4.20). Genes: queC (AWM79_12070, A0A0X1T1N3)
  7-carboxy-7-carbaguanine + NH4(+) + 2 ATP = 7-cyano-7-carbaguanine + 2 AMP + 2 diphosphate + 2 H(+) [RHEA:27982]
